Transport, extracellular in Brachybacterium phenoliresistens W13A50
Subsystem of EMBL GEMs Brachybacterium phenoliresistens W13A50, a genome-scale metabolic model of Brachybacterium phenoliresistens W13A50. It holds 39 reactions and 29 genes.
The model file names no subsystems; reactions are grouped by the subsystem or pathway that their identifiers have in BiGG, VMH, KEGG or MetaCyc, so a group may be only a fragment of its pathway.

reaction | equation | compartment | EC | gene rule | PMID
ABUTt2r: 4 aminobutyrate reversible transport in via proton symport | 4-Aminobutanoate [extracellular space] + H+ [extracellular space] <=> 4-Aminobutanoate [cytosol] + H+ [cytosol] | several | - | WP_038374504.1 | -
ACALDt: Acetaldehyde reversible transport | Acetaldehyde [extracellular space] <=> Acetaldehyde [cytosol] | several | - | none (spontaneous) | -
ACNAMt2: N-acetylneuraminate proton symport | N-Acetylneuraminate [extracellular space] + H+ [extracellular space] => N-Acetylneuraminate [cytosol] + H+ [cytosol] | several | - | WP_084148372.1 | -
AKGt2r: 2 oxoglutarate reversible transport via symport | 2-Oxoglutarate [extracellular space] + H+ [extracellular space] <=> 2-Oxoglutarate [cytosol] + H+ [cytosol] | several | - | WP_038370613.1 | -
ALAt2r: L alanine reversible transport via proton symport | L-Alanine [extracellular space] + H+ [extracellular space] <=> L-Alanine [cytosol] + H+ [cytosol] | several | - | WP_038372131.1 or WP_038373979.1 | -
ARGt2r: L arganine reversible transport via proton symport | L-Arginine [extracellular space] + H+ [extracellular space] => L-Arginine [cytosol] + H+ [cytosol] | several | - | WP_038372625.1 or WP_084148270.1 | -
ARGt5r: ARGtiDF | L-Arginine [extracellular space] <=> L-Arginine [cytosol] | several | - | WP_038372625.1 | -
CHLt2: Choline transport via proton symport | Choline [extracellular space] + H+ [extracellular space] <=> Choline [cytosol] + H+ [cytosol] | several | - | WP_084148362.1 | -
CO2t: CO2 transporter via diffusion | CO2 [extracellular space] <=> CO2 [cytosol] | several | - | none (spontaneous) | -
DADNt2: Deoxyadenosine transport in via proton symport | Deoxyadenosine [extracellular space] + H+ [extracellular space] => Deoxyadenosine [cytosol] + H+ [cytosol] | several | - | WP_084148491.1 | -
DCYTt2: Deoxycytidine transport in via proton symport | Deoxycytidine [extracellular space] + H+ [extracellular space] => Deoxycytidine [cytosol] + H+ [cytosol] | several | - | WP_038370214.1 | -
ETHAt: Ethanolamine transport via diffusion  extracellular | Ethanolamine [extracellular space] <=> Ethanolamine [cytosol] | several | - | - | -
FORt: Formate transport via diffusion | Formate [extracellular space] <=> Formate [cytosol] | several | - | - | -
GLYALDt: Glyceraldehyde facilitated diffusion | D-Glyceraldehyde [extracellular space] <=> D-Glyceraldehyde [cytosol] | several | - | WP_038371928.1 | -
GLYCt: Glycerol transport via channel | Glycerol [cytosol] <=> Glycerol [extracellular space] | several | - | WP_038371928.1 | -
GLYt2r: Glycine reversible transport via proton symport | Glycine [extracellular space] + H+ [extracellular space] <=> Glycine [cytosol] + H+ [cytosol] | several | - | WP_038374504.1 | -
GSNt2: Guanosine transport in via proton symport | Guanosine [extracellular space] + H+ [extracellular space] => Guanosine [cytosol] + H+ [cytosol] | several | - | WP_084148491.1 | -
GUAt2r: Guanine reversible transport via proton symport | Guanine [extracellular space] + H+ [extracellular space] => Guanine [cytosol] + H+ [cytosol] | several | - | WP_038373280.1 | -
H2Ot: H2O transport via diffusion | H2O [extracellular space] <=> H2O [cytosol] | several | - | WP_038374281.1 (can also be spontaneous) | -
H2St | Hydrogen sulfide [extracellular space] <=> Hydrogen sulfide [cytosol] | several | - | none (spontaneous) | -
HXANt2r: Hypoxanthine reversible transport via proton symport | H+ [extracellular space] + Hypoxanthine [extracellular space] => H+ [cytosol] + Hypoxanthine [cytosol] | several | - | WP_038373280.1 | -
IDONt2r: L-idonate transport via proton symport, reversible | H+ [extracellular space] + L-Idonate [extracellular space] <=> H+ [cytosol] + L-Idonate [cytosol] | several | 3.6.3 | WP_038372022.1 | -
Kt2r: Potassium reversible transport  via proton symport | H+ [extracellular space] + Potassium [extracellular space] => H+ [cytosol] + Potassium [cytosol] | several | - | WP_051486367.1 or WP_051486599.1 or (WP_051486599.1 and WP_084148308.1) | -
LYSt5r: LYStiDF | L-Lysine [extracellular space] <=> L-Lysine [cytosol] | several | - | WP_038372625.1 | -
NAt3_1: Sodium proton antiporter  HNA is 11 | Sodium [cytosol] + H+ [extracellular space] => H+ [cytosol] + Sodium [extracellular space] | several | - | WP_038371513.1 or WP_038372289.1 or WP_038372343.1 or WP_038372410.1 or WP_051486797.1 or WP_051486798.1 | -
NH4t: Ammonia reversible transport | Ammonium [extracellular space] <=> Ammonium [cytosol] | several | - | WP_038372419.1 (can also be spontaneous) | -
O2t: O2 transport  diffusion | O2 [extracellular space] <=> O2 [cytosol] | several | - | none (spontaneous) | -
PIt2r: Phosphate reversible transport via symport | H+ [extracellular space] + Phosphate [extracellular space] <=> H+ [cytosol] + Phosphate [cytosol] | several | - | WP_051486727.1 | -
PNTOt2: Pantothenate reversible transport via proton symport | H+ [extracellular space] + (R)-Pantothenate [extracellular space] <=> H+ [cytosol] + (R)-Pantothenate [cytosol] | several | - | WP_038372320.1 | -
PROt2r: L proline reversible transport via proton symport | H+ [extracellular space] + L-Proline [extracellular space] <=> H+ [cytosol] + L-Proline [cytosol] | several | - | WP_038370992.1 or WP_038374504.1 or WP_084148372.1 | -
PROt4: Na+/Proline-L symporter | Sodium [extracellular space] + L-Proline [extracellular space] => Sodium [cytosol] + L-Proline [cytosol] | several | - | WP_038370992.1 | -
SERt4: L-serine via sodium symport | Sodium [extracellular space] + L-Serine [extracellular space] => Sodium [cytosol] + L-Serine [cytosol] | several | - | WP_038372393.1 | -
SUCCt2r: Succinate transport via proton symport | H+ [extracellular space] + Succinate [extracellular space] <=> H+ [cytosol] + Succinate [cytosol] | several | - | WP_084148440.1 | -
THRt4: L-threonine  via sodium symport | Sodium [extracellular space] + L-Threonine [extracellular space] => Sodium [cytosol] + L-Threonine [cytosol] | several | - | WP_038372393.1 | -
UREAt: Urea transport via facilitate diffusion | Urea [extracellular space] <=> Urea [cytosol] | several | - | WP_038371928.1 | -
URIt2: Uridine transport in via proton symport | H+ [extracellular space] + Uridine [extracellular space] => H+ [cytosol] + Uridine [cytosol] | several | - | WP_038370214.1 | -
XTSNt2: Xanthosine transport in via proton symport | H+ [extracellular space] + Xanthosine [extracellular space] <=> H+ [cytosol] + Xanthosine [cytosol] | several | - | WP_084148491.1 | -
ORNt: Ornithine transport via diffusion | Ornithine [extracellular space] <=> Ornithine [cytosol] | several | - | WP_038372625.1 | -
PTRCORNt7: Putrescine/ornithine antiporter | Ornithine [cytosol] + Putrescine [extracellular space] <=> Putrescine [cytosol] + Ornithine [extracellular space] | several | - | - | -